Organism: Physcomitrium patens
Source: MapMan bin assignment (MapMan store resource 542)

Genes assigned to this bin (5):
pp3c4_22490v3.1, pp3c7_14330v3.1, pp3c3_340v3.1, pp3c2_24500v3.1, pp3c5_3730v3.1

MapMan bin: Phytohormone action > jasmonic acid > biosynthesis > allene oxidase cyclase (AOC)
Identifier: 11.7.1.4
Parent bin: Phytohormone action > jasmonic acid > biosynthesis
